Pathway: Lipoic acid metabolism - Limnobaculum parvum
KEGG pathway lpv00785
Organism: Limnobaculum parvum (Prokaryotes > Bacteria > Enterobacteria > Limnobaculum)
The steps and any description are KEGG's general ones. This genome's genes are matched to them by orthology.
Class: Metabolism > Metabolism of cofactors and vitamins

Pyruvate oxidation, pyruvate => acetyl-CoA (module M00307, complete in this genome)
Step 1: Pyruvate + Thiamin diphosphate => 2-(alpha-Hydroxyethyl)thiamine diphosphate. Pyruvate + Thiamin diphosphate <=> 2-(alpha-Hydroxyethyl)thiamine diphosphate + CO2 (R00014, EC 1.2.4.1). Catalysed by pyruvate dehydrogenase E1 component: aceE (HYN51_05510).
Step 2: 2-(alpha-Hydroxyethyl)thiamine diphosphate + Enzyme N6-(lipoyl)lysine <=> [Dihydrolipoyllysine-residue acetyltransferase] S-acetyldihydrolipoyllysine + Thiamin diphosphate (R03270, EC 1.2.4.1). Catalysed by pyruvate dehydrogenase E1 component: aceE.
Step 3: [Dihydrolipoyllysine-residue acetyltransferase] S-acetyldihydrolipoyllysine => Acetyl-CoA + Enzyme N6-(dihydrolipoyl)lysine. Acetyl-CoA + Enzyme N6-(dihydrolipoyl)lysine <=> CoA + [Dihydrolipoyllysine-residue acetyltransferase] S-acetyldihydrolipoyllysine (R02569, EC 2.3.1.12). Catalysed by pyruvate dehydrogenase E2 component (dihydrolipoyllysine-residue acetyltransferase): aceF (HYN51_05505).
* Alternative to steps 1-3: Pyruvate => Acetyl-CoA. Pyruvate + CoA + NAD+ <=> Acetyl-CoA + CO2 + NADH + H+ (R00209, EC 1.2.1.104). Catalysed by pyruvate dehydrogenase E1 component: aceE; dihydrolipoyl dehydrogenase: HYN51_11050, lpdA (HYN51_05500); pyruvate dehydrogenase E2 component (dihydrolipoyllysine-residue acetyltransferase): aceF. Alternatively: 2 Reduced ferredoxin + Acetyl-CoA + CO2 + 2 H+ <=> 2 Oxidized ferredoxin + Pyruvate + CoA (R01196, EC 1.2.7.1). Catalysed by pyruvate-ferredoxin/flavodoxin oxidoreductase: nifJ (HYN51_01095). Alternatively: Pyruvate + CoA + Oxidized flavodoxin <=> Acetyl-CoA + CO2 + Reduced flavodoxin (R10866, EC 1.2.8.1). Catalysed by pyruvate-ferredoxin/flavodoxin oxidoreductase: nifJ.
Step 4: Enzyme N6-(dihydrolipoyl)lysine <=> Enzyme N6-(lipoyl)lysine. Enzyme N6-(dihydrolipoyl)lysine + NAD+ <=> Enzyme N6-(lipoyl)lysine + NADH + H+ (R07618, EC 1.8.1.4). Catalysed by dihydrolipoyl dehydrogenase: HYN51_11050, lpdA.

Lipoic acid biosynthesis, plants and bacteria, octanoyl-ACP => dihydrolipoyl-E2/H (module M00881, complete in this genome)
Step 1: Octanoyl-[acp] => [Lipoyl-carrier protein E2]-N6-octanoyl-L-lysine. Octanoyl-[acp] + Lipoyl-carrier protein E2 <=> [Lipoyl-carrier protein E2]-N6-octanoyl-L-lysine + Acyl-carrier protein (R12427, EC 2.3.1.181). Catalysed by lipoyl(octanoyl) transferase: HYN51_03555.
Step 2: [Lipoyl-carrier protein E2]-N6-octanoyl-L-lysine => Enzyme N6-(dihydrolipoyl)lysine. [Lipoyl-carrier protein E2]-N6-octanoyl-L-lysine + [Fe-S] cluster scaffold protein carrying a [4Fe-4S]2+ cluster + 2 S-Adenosyl-L-methionine + 2 Reduced [2Fe-2S] ferredoxin + 8 H+ <=> Enzyme N6-(dihydrolipoyl)lysine + [Fe-S] cluster scaffold protein + 2 Hydrogen sulfide + 4 Fe2+ + 2 L-Methionine + 2 5'-Deoxyadenosine + 2 Oxidized [2Fe-2S] ferredoxin (R12423, EC 2.8.1.8). Catalysed by lipoyl synthase: lipA (HYN51_03560).
Step 3: From the substrate of step 1: Octanoyl-[acp] => [Glycine cleavage system H]-N6-octanoyl-L-lysine. Octanoyl-[acp] + Glycine cleavage system H <=> [Glycine cleavage system H]-N6-octanoyl-L-lysine + Acyl-carrier protein (R12428, EC 2.3.1.181). Catalysed by lipoyl(octanoyl) transferase: HYN51_03555.
Step 4: [Glycine cleavage system H]-N6-octanoyl-L-lysine => Dihydrolipoylprotein. [Glycine cleavage system H]-N6-octanoyl-L-lysine + [Fe-S] cluster scaffold protein carrying a [4Fe-4S]2+ cluster + 2 S-Adenosyl-L-methionine + 2 Reduced [2Fe-2S] ferredoxin + 8 H+ <=> Dihydrolipoylprotein + [Fe-S] cluster scaffold protein + 2 Hydrogen sulfide + 4 Fe2+ + 2 L-Methionine + 2 5'-Deoxyadenosine + 2 Oxidized [2Fe-2S] ferredoxin (R12424, EC 2.8.1.8). Catalysed by lipoyl synthase: lipA.

Glycine cleavage system (module M00621, complete in this genome)
Step 1: Glycine + Lipoylprotein <=> [Protein]-S8-aminomethyldihydrolipoyllysine + CO2 (R03425, EC 1.4.4.2). Catalysed by glycine cleavage system P protein (glycine dehydrogenase): HYN51_12910.
Step 2: [Protein]-S8-aminomethyldihydrolipoyllysine + Tetrahydrofolate <=> Dihydrolipoylprotein + 5,10-Methylenetetrahydrofolate + Ammonia (R04125, EC 2.1.2.10). Catalysed by glycine cleavage system T protein (aminomethyltransferase): gcvT (HYN51_12900).
Step 3: Dihydrolipoylprotein <=> Lipoylprotein. Dihydrolipoylprotein + NAD+ <=> Lipoylprotein + NADH + H+ (R03815, EC 1.8.1.4). Catalysed by dihydrolipoyl dehydrogenase: HYN51_11050, lpdA.
Step 4: From the substrate of step 2: Glycine + Tetrahydrofolate => Ammonia + 5,10-Methylenetetrahydrofolate. Glycine + Tetrahydrofolate + NAD+ <=> 5,10-Methylenetetrahydrofolate + Ammonia + CO2 + NADH + H+ (R01221, EC 1.4.1.27). Catalysed by glycine cleavage system P protein (glycine dehydrogenase): HYN51_12910; dihydrolipoyl dehydrogenase: HYN51_11050, lpdA; glycine cleavage system T protein (aminomethyltransferase): gcvT; glycine cleavage system H protein: gcvH (HYN51_12905).

Further reactions
* 2-Oxoglutarate + Thiamin diphosphate => 3-Carboxy-1-hydroxypropyl-ThPP. 2-Oxoglutarate + Thiamin diphosphate <=> 3-Carboxy-1-hydroxypropyl-ThPP + CO2 (R00621, EC 1.2.4.2). Catalysed by 2-oxoglutarate dehydrogenase E1 component: HYN51_03275.
* 3-Carboxy-1-hydroxypropyl-ThPP + Enzyme N6-(lipoyl)lysine <=> [Dihydrolipoyllysine-residue succinyltransferase] S-succinyldihydrolipoyllysine + Thiamin diphosphate (R03316, EC 1.2.4.2). Catalysed by 2-oxoglutarate dehydrogenase E1 component: HYN51_03275.
* [Dihydrolipoyllysine-residue succinyltransferase] S-glutaryldihydrolipoyllysine => Enzyme N6-(dihydrolipoyl)lysine + Glutaryl-CoA. Glutaryl-CoA + Enzyme N6-(dihydrolipoyl)lysine <=> CoA + [Dihydrolipoyllysine-residue succinyltransferase] S-glutaryldihydrolipoyllysine (R02571, EC 2.3.1.61). Catalysed by 2-oxoglutarate dehydrogenase E2 component (dihydrolipoamide succinyltransferase): HYN51_03270.
* [Dihydrolipoyllysine-residue succinyltransferase] S-succinyldihydrolipoyllysine => Succinyl-CoA + Enzyme N6-(dihydrolipoyl)lysine. Succinyl-CoA + Enzyme N6-(dihydrolipoyl)lysine <=> CoA + [Dihydrolipoyllysine-residue succinyltransferase] S-succinyldihydrolipoyllysine (R02570, EC 2.3.1.61). Catalysed by 2-oxoglutarate dehydrogenase E2 component (dihydrolipoamide succinyltransferase): HYN51_03270.
* (R)-Lipoate => Lipoyl-AMP. ATP + (R)-Lipoate <=> Diphosphate + Lipoyl-AMP (R07770, EC 6.3.1.20). Catalysed by lipoate---protein ligase: lplA (HYN51_01045).
* Octanoic acid => [Lipoyl-carrier protein E2]-N6-octanoyl-L-lysine. ATP + Octanoic acid + Lipoyl-carrier protein E2 <=> [Lipoyl-carrier protein E2]-N6-octanoyl-L-lysine + AMP + Diphosphate (R12429, EC 6.3.1.20). Catalysed by lipoate---protein ligase: lplA.
* (R)-Lipoate => Lipoylprotein. ATP + (R)-Lipoate + Glycine cleavage system H <=> Lipoylprotein + AMP + Diphosphate (R12433, EC 6.3.1.20). Catalysed by lipoate---protein ligase: lplA.
* Dihydrolipoate => Dihydrolipoyl-AMP. ATP + Dihydrolipoate <=> Dihydrolipoyl-AMP + Diphosphate (R12434). Catalysed by lipoate---protein ligase: lplA.
* (R)-Lipoate => Enzyme N6-(lipoyl)lysine. ATP + (R)-Lipoate + Lipoyl-carrier protein E2 <=> Enzyme N6-(lipoyl)lysine + AMP + Diphosphate (R12449, EC 6.3.1.20). Catalysed by lipoate---protein ligase: lplA.

Modules complete in this genome
* Glycine cleavage system (M00621)
* Pyruvate oxidation, pyruvate => acetyl-CoA (M00307)
* Lipoic acid biosynthesis, plants and bacteria, octanoyl-ACP => dihydrolipoyl-E2/H (M00881)
